Path2Models BMID000000141515: Porphyrin and chlorophyll metabolism
Organism: Vulcanisaeta distributa (strain DSM 14429 / JCM 11212 / NBRC 100878 / IC-017)
39 reactions and 46 genes.
The model assigns no subsystems; reactions are grouped by the KEGG pathway of their KEGG reaction, so a group may be only a fragment of its pathway. Arrows are two-way because the pipeline did not curate directions.

- H2O + heme b + Farnesyl diphosphate <=> diphosphate(3-) + ferroheme o in the intracellular. protoheme IX farnesyltransferase (EC 2.5.1.-), encoded by cyoE or MetaCyc_GHT7_960_MONOMER. KEGG R07411.
- ATP + L-glutamate + tRNA(Glu) <=> diphosphate(3-) + AMP + L-glutamyl-tRNA(Glu) in the intracellular. L-glutamate:tRNA(Glu) ligase (AMP-forming) (EC 6.1.1.17, 6.1.1.24), encoded by VDIS_RS12270 or MetaCyc_GHT7_2543_MONOMER. KEGG R05578.
- H(+) + NADPH + L-glutamyl-tRNA(Glu) <=> (S)-4-amino-5-oxopentanoic acid zwitterion + NADP(+) + tRNA(Glu) in the intracellular. L-glutamate-semialdehyde: NADP+ oxidoreductase(L-glutamyl-tRNA(Glu)-forming) (EC 1.2.1.70), encoded by VDIS_RS10030 or MetaCyc_GHT7_2077_MONOMER. KEGG R04109.
- 5-aminolevulinate <=> (S)-4-amino-5-oxopentanoic acid zwitterion in the intracellular. (S)-4-Amino-5-oxopentanoate 4,5-aminomutase (EC 5.4.3.8), encoded by hemL or VDIS_RS12010 or MetaCyc_GHT7_2076_MONOMER. KEGG R02272.
- H(+) + GTP + adenosylcobinamide phosphate(1-) <=> diphosphate(3-) + adenosylcobinamide-GDP in the intracellular. R05222 (EC 2.7.7.62), no gene assigned. KEGG R05222.
- H(+) + GMP(3-) + adenosylcobalamin <=> adenosylcobinamide-GDP + alpha-ribazole in the intracellular. R05223 (EC 2.7.8.26), encoded by VDIS_RS07280 or MetaCyc_GHT7_1502_MONOMER. KEGG R05223.
- alpha-ribazole + phosphate <=> alpha-ribazole 5'-phosphate(2-) + H2O in the intracellular. R04594 (EC 3.1.3.73), no gene assigned. KEGG R04594.
- H(+) + alpha-ribazole 5'-phosphate(2-) + nicotinate <=> 5,6-dimethylbenzimidazole + nicotinate beta-D-ribonucleotide in the intracellular. Nicotinate-nucleotide:dimethylbenzimidazole phospho-D-ribosyltransferase (EC 2.4.2.21), encoded by MetaCyc_GHT7_599_MONOMER. KEGG R04148.
- H2O + ATP + Mg(2+) + Protoporphyrin <=> 3 H(+) + ADP + phosphate + Mg-protoporphyrin in the intracellular. Magnesium-protoporphyrin IX chelatase (EC 6.6.1.1), encoded by VDIS_RS09380 or MetaCyc_GHT7_1940_MONOMER or MetaCyc_GHT7_1939_MONOMER. KEGG R03877.
- H2O + 4 porphobilinogen(1-) <=> 4 NH4(+) + preuroporphyrinogen(8-) in the intracellular. porphobilinogen:(4-[2-carboxyethyl]-3-[carboxymethyl]pyrrol-2-yl)methyltransferase (hydrolysing) (EC 2.5.1.61, 4.2.1.24, 4.3.1.8), encoded by hemC. KEGG R00084.
- H2O + uroporphyrinogen III(8-) <=> preuroporphyrinogen(8-) in the intracellular. Hydroxymethylbilane hydro-lyase(cyclizing) (EC 4.2.1.75), encoded by VDIS_RS04935. KEGG R03165.
- H(+) + 2 H2O + porphobilinogen(1-) <=> 2 5-aminolevulinate in the intracellular. 5-aminolevulinate hydro-lyase (adding 5-aminolevulinate and cyclizing; porphobilinogen-forming) (EC 4.2.1.24), encoded by hemB or MetaCyc_GHT7_1410_MONOMER. KEGG R00036.
- H(+) + 2 H(+) + siroheme <=> Fe(2+) + sirohydrochlorin in the intracellular. S-Adenosyl-L-methionine:uroporphyrin-III C-methyltransferase (EC 4.99.1.4), encoded by VDIS_RS03690 or MetaCyc_GHT7_762_MONOMER. KEGG R02864.
- H(+) + NADH(2-) + sirohydrochlorin <=> NAD(+) + dihydrosirohydrochlorin in the intracellular. S-Adenosyl-L-methionine:uroporphyrin-III C-methyltransferase (EC 1.3.1.76, 2.1.1.107), encoded by VDIS_RS03690. KEGG R03947.
- H(+) + 2 S-adenosyl-L-homocysteine + dihydrosirohydrochlorin <=> 2 S-adenosyl-L-methionine + uroporphyrinogen III(8-) in the intracellular. S-adenosyl-L-methionine:uroporphyrin-III C-methyltransferase (EC 2.1.1.107), encoded by cobA or VDIS_RS10270. KEGG R03194.
- H(+) + S-adenosyl-L-homocysteine + cobalt-factor III <=> S-adenosyl-L-methionine + cobalt-sirohydrochlorin in the intracellular. S-adenosyl-L-methionine:cobalt-factor-II C20-methyltransferase (EC 2.1.1.151), encoded by VDIS_RS09405. KEGG R05808.
- S-adenosyl-L-homocysteine + cobalt-precorrin 4 <=> S-adenosyl-L-methionine + cobalt-precorrin 3 in the intracellular. R05809 (EC 2.1.1.131), encoded by VDIS_RS09420. KEGG R05809.
- H(+) + S-adenosyl-L-homocysteine + cobalt-precorrin 5 <=> S-adenosyl-L-methionine + cobalt-precorrin 4 in the intracellular. cobalt-precorrin-4 methyltransferase (EC 2.1.1.133), encoded by cobM. KEGG R05810.
- CO(2) + S-adenosyl-L-homocysteine + cobalt-precorrin-7 <=> S-adenosyl-L-methionine + cobalt-dihydro-precorrin 6 in the intracellular. R07774 (EC 2.1.1.-), encoded by cbiE. KEGG R07774.
- H(+) + S-adenosyl-L-homocysteine + cobalt-precorrin-8X <=> S-adenosyl-L-methionine + cobalt-precorrin-7 in the intracellular. S-adenosyl-L-methionine:precorrin-7 C15-methyltransferase (C-12-decarboxylating) (EC 2.1.1.196), encoded by cbiT. KEGG R07775.
- H(+) + precorrin-3A(7-) + S-adenosyl-L-homocysteine <=> S-adenosyl-L-methionine + dihydrosirohydrochlorin in the intracellular. S-adenosyl-L-methionine:precorrin-4 C20-methyltransferase (EC 2.1.1.130), encoded by VDIS_RS09405. KEGG R03948.
- 2 H(+) + precorrin-4(8-) + S-adenosyl-L-homocysteine <=> precorrin-3B(7-) + S-adenosyl-L-methionine in the intracellular. S-adenosyl-L-methionine:precorrin-3B C17-methyltransferase (EC 2.1.1.131), encoded by VDIS_RS09420. KEGG R05180.
- H(+) + precorrin-5(8-) + S-adenosyl-L-homocysteine <=> precorrin-4(8-) + S-adenosyl-L-methionine in the intracellular. S-adenosyl-L-methionine:precorrin-4 C11 methyltransferase (EC 2.1.1.133), encoded by cobM or MetaCyc_GHT7_1945_MONOMER. KEGG R05181.
- 2 H(+) + S-adenosyl-L-homocysteine + cobalt-precorrin-6A <=> S-adenosyl-L-methionine + Cobalt-precorrin 5B in the intracellular. S-adenosyl-L-methionine:cobalt-precorrin-5B (C1)-methyltransferase (EC 2.1.1.195), encoded by cbiD. KEGG R07773.
- H(+) + acetaldehyde + Cobalt-precorrin 5B <=> 2 H(+) + H2O + cobalt-precorrin 5 in the intracellular. cobalt-precorrin 5A acylhydrolase (EC 3.7.1.12), encoded by VDIS_RS09435. KEGG R07772.
- 2 H(+) + CO(2) + precorrin-8X(7-) + 2 S-adenosyl-L-homocysteine <=> 2 S-adenosyl-L-methionine + precorrin-6B in the intracellular. S-Adenosyl-L-methionine:1-precorrin-6Y C5,15-methyltransferase (C-12-decarboxylating) (EC 2.1.1.132), encoded by MetaCyc_GHT7_1947_MONOMER or MetaCyc_GHT7_1951_MONOMER. KEGG R05149.
- H(+) + precorrin-8X(7-) <=> hydrogenobyrinate in the intracellular. Precorrin 8X 11,12-methylmutase (EC 5.4.1.2), encoded by VDIS_RS09425 or MetaCyc_GHT7_1950_MONOMER. KEGG R05177.
- 2 H2O + 2 ATP + 2 L-glutamine zwitterion + hydrogenobyrinate <=> 2 H(+) + 2 ADP + 2 L-glutamate + 2 phosphate + hydrogenobyrinate a,c-diamide in the intracellular. R05224 (EC 6.3.5.9), encoded by VDIS_RS10265 or MetaCyc_GHT7_2124_MONOMER. KEGG R05224.
- 2 H(+) + 2 ADP + 2 L-glutamate + 2 phosphate + cob(II)yrinic acid a,c diamide(4-) <=> cob(II)yrinate(6-) + 2 H2O + 2 ATP + 2 L-glutamine zwitterion in the intracellular. cobyrinate:L-glutamine amido-ligase (ADP-forming) (EC 6.3.5.11), encoded by VDIS_RS10265. KEGG R05815.
- cob(II)yrinate(6-) <=> cobalt-precorrin-8X in the intracellular. R05814 (EC 5.4.1.2), encoded by VDIS_RS09425. KEGG R05814.
- 4 H(+) + 4 ADP + adenosylcobyrate + 4 L-glutamate + 4 phosphate <=> adenosylcob(III)yrinate a,c-diamide + 4 H2O + 4 ATP + 4 L-glutamine zwitterion in the intracellular. R05225 (EC 6.3.5.10), encoded by VDIS_RS04880 or MetaCyc_GHT7_1007_MONOMER. KEGG R05225.
- H(+) + ATP + Cob(I)yrinate a,c diamide <=> adenosylcob(III)yrinate a,c-diamide + triphosphate(4-) in the intracellular. ATP:cob(I)yrinic acid-a,c-diamide Cobeta-adenosyltransferase (EC 2.5.1.17), encoded by VDIS_RS10625. KEGG R05220.
- H(+) + cob(I)inamide + ATP <=> triphosphate(4-) + adenosylcobinamide in the intracellular. ATP:cobinamide Cobeta-adenosyltransferase (EC 2.5.1.17), encoded by VDIS_RS10625 or MetaCyc_GHT7_2200_MONOMER. KEGG R07268.
- H(+) + adenosylcobinamide + ADP + phosphate <=> (2R)-2-hydroxypropylammonium + ATP + adenosylcobyrate in the intracellular. adenosylcobyric acid:(R)-1-aminopropan-2-ol ligase (ADP-forming) (EC 6.3.1.10), encoded by VDIS_RS04960. KEGG R07302.
- H(+) + ADP + adenosylcobinamide phosphate(1-) + phosphate <=> (R)-1-ammoniopropan-2-yl phosphate(1-) + ATP + adenosylcobyrate in the intracellular. adenosylcobyric acid:(R)-1-aminopropan-2-yl phosphate ligase (EC 6.3.1.10), encoded by VDIS_RS04960 or MetaCyc_GHT7_1023_MONOMER. KEGG R06529.
- H2O + adenosylcobinamide <=> (2R)-2-hydroxypropylammonium + adenosylcobyrate in the intracellular. adenosylcobinamide amidohydrolase (EC 3.5.1.90), encoded by VDIS_RS04960. KEGG R05226.
- H(+) + O-phosphonato-L-threonine(2-) <=> CO(2) + (R)-1-ammoniopropan-2-yl phosphate(1-) in the intracellular. L-threonine-O-3-phosphate carboxy-lyase (EC 4.1.1.81), encoded by VDIS_RS01455. KEGG R06530.
- H(+) + ATP + cob(I)alamin <=> triphosphate(4-) + adenosylcobalamin in the intracellular. ATP:cob(I)alamin Co-beta-adenosyltransferase (EC 2.5.1.17), encoded by MetaCyc_GHT7_831_MONOMER or MetaCyc_GHT7_2200_MONOMER. KEGG R01492.
- H2O + ATP + Co(2+) + hydrogenobyrinate a,c-diamide <=> 3 H(+) + ADP + phosphate + cob(II)yrinic acid a,c diamide(4-) in the intracellular. hydrogenobyrinic-acid-a,c-diamide:cobalt cobalt-ligase (ADP-forming) (EC 6.6.1.2), encoded by bchH or MetaCyc_GHT7_1939_MONOMER. KEGG R05227.

Genes: cyoE, MetaCyc_GHT7_960_MONOMER, VDIS_RS09380, MetaCyc_GHT7_1940_MONOMER, MetaCyc_GHT7_1939_MONOMER, VDIS_RS04935, cobA, VDIS_RS10270, hemC, hemB, MetaCyc_GHT7_1410_MONOMER, hemL, VDIS_RS12010, MetaCyc_GHT7_2076_MONOMER, VDIS_RS10030, MetaCyc_GHT7_2077_MONOMER, VDIS_RS12270, MetaCyc_GHT7_2543_MONOMER, VDIS_RS03690, MetaCyc_GHT7_762_MONOMER, VDIS_RS09405, VDIS_RS09420, cobM, cbiE, cbiT, MetaCyc_GHT7_1945_MONOMER, VDIS_RS09425, MetaCyc_GHT7_1950_MONOMER, VDIS_RS10265, MetaCyc_GHT7_2124_MONOMER, bchH, VDIS_RS10625, VDIS_RS04880, MetaCyc_GHT7_1007_MONOMER, MetaCyc_GHT7_2200_MONOMER, VDIS_RS01455, VDIS_RS07280, MetaCyc_GHT7_1502_MONOMER, VDIS_RS04960, MetaCyc_GHT7_1023_MONOMER, VDIS_RS09435, cbiD, MetaCyc_GHT7_831_MONOMER, MetaCyc_GHT7_1947_MONOMER, MetaCyc_GHT7_1951_MONOMER, MetaCyc_GHT7_599_MONOMER